# Cell wall organisation > cell wall hydroxycinnamic acids

Organism: Setaria viridis
Source: MapMan bin assignment (PLAZA 5.0)

Cell wall organisation > cell wall hydroxycinnamic acids > hydroxycinnamaldehyde dehydrogenase (3):
- LOC117853311 (aldehyde dehydrogenase family 2 member C4)
- LOC117855223 (aldehyde dehydrogenase family 2 member C4)
- LOC117859058 (aldehyde dehydrogenase family 2 member C4)

Identifier: 21.5
Parent bin: Cell wall organisation
Child terms with annotated genes: Cell wall organisation > cell wall hydroxycinnamic acids > hydroxycinnamaldehyde dehydrogenase (3)
